Protein lipoylation via exogenous pathway in Aegotheles bennettii

Class: Protein modification. Proteins placed by automatic annotation (unreviewed entries).

Sub-pathway: protein N(6)-(lipoyl)lysine from lipoate
Step 2 of 2: lipoyl amidotransferase (EC 2.3.1.200). Genes: Lipt1 (AEGBEN_R14127, A0A7K6UPY1)
  N(6)-[(R)-lipoyl]-L-lysyl-[glycine-cleavage complex H protein] + L-lysyl-[lipoyl-carrier protein] = L-lysyl-[glycine-cleavage complex H protein] + N(6)-[(R)-lipoyl]-L-lysyl-[lipoyl-carrier protein] [RHEA:16413]
  (R)-lipoyl-5'-AMP + L-lysyl-[lipoyl-carrier protein] = N(6)-[(R)-lipoyl]-L-lysyl-[lipoyl-carrier protein] + AMP + 2 H(+) [RHEA:20473]
